AGORA2 Clostridioides difficile ERR1204032, a genome-scale metabolic model of Clostridioides difficile ERR1204032: subsystems with one or two reactions

Phosphonate and phosphinate metabolism
- (2-Aminoethyl)phosphonate + Pyruvate => L-alanine + Phosphonoacetaldehyde in the cytosol. 2 aminoethylphosphonate pyruvate transaminase (EC 2.6.1.37), encoded by ERR1204032.contigs.RAST.CDS.3741.

Biotin metabolism
- Holocarboxylase (biotin covalent bound to Lys residue of apoC) + ATP + Bicarbonate => ADP + Carboxybiotin-carboxyl-carrier protein + H+ + phosphate in the cytosol. biotin-carboxyl-carrier-protein:carbon-dioxide ligase (ADP-forming), encoded by ERR1204032.contigs.RAST.CDS.1483 and unknown gene and ERR1204032.contigs.RAST.CDS.1673 and ERR1204032.contigs.RAST.CDS.1674.
- S-Adenosyl-L-methionine + Dethiobiotin + Sulfur => Biotin + 5-Deoxyadenosine + H+ + L-methionine in the cytosol. Biotin synthase (EC 2.8.1.6), encoded by ERR1204032.contigs.RAST.CDS.1001.

Sulfur metabolism
- 3 Oxidized ferredoxin + 3 H2O + Hydrogen sulfide <=> 3 Reduced ferredoxin + 2 H+ + Sulfite in the cytosol. Sulfite reductase (ferredoxin) (EC 1.8.7.1), encoded by ERR1204032.contigs.RAST.CDS.3416.
- H+ + NADPH + Oxidized thioredoxin <=> NADP+ + Reduced thioredoxin in the cytosol. Thioredoxin reductase (EC 1.8.1.9), encoded by ERR1204032.contigs.RAST.CDS.2338 or ERR1204032.contigs.RAST.CDS.3335 or ERR1204032.contigs.RAST.CDS.3152.

Nucleotide sugar metabolism
- dTTP + D-Glucose 1-phosphate + H+ => dTDP-glucose(2-) + Diphosphate in the cytosol. Glucose-1-Phosphate Thymidylyltransferase (EC 2.7.7.24), encoded by ERR1204032.contigs.RAST.CDS.1081.
- dTDP-glucose(2-) => dTDP-4-dehydro-6-deoxy-alpha-D-glucose(2-) + H2O in the cytosol. DTDPglucose 4, 6-Dehydratase (EC 4.2.1.46), encoded by ERR1204032.contigs.RAST.CDS.1079.

tRNA Charging
- L-Glutamyl-tRNA(Glu) + H+ + NADPH => L-Glutamate 1-semialdehyde + NADP+ + tRNA (Glu) in the cytosol. glutamyl-tRNA reductase (EC 1.2.1.70), no gene assigned.
- ATP + L-glutamate + tRNA (Glu) => AMP + L-Glutamyl-tRNA(Glu) + Diphosphate in the cytosol. Glutamyl-tRNA synthetase (EC 6.1.1.17), encoded by ERR1204032.contigs.RAST.CDS.225.

Tetrahydrobiopterin metabolism
- GTP + H2O => 7,8-dihydroneopterin 3-triphosphate(4-) + Formate + H+ in the cytosol. GTP Cyclohydrolase I (EC 3.5.4.16), encoded by ERR1204032.contigs.RAST.CDS.2078.

Miscellaneous
- CO2 + H2O <=> H+ + Bicarbonate in the cytosol. Carboxylic Acid Dissociation (EC 4.2.1.1), encoded by ERR1204032.contigs.RAST.CDS.2440.

Biosynthesis of siderophore group nonribosomal peptides
- H2O + Isochorismate => 2,3-Dihydro-2,3-dihydroxybenzoate + Pyruvate in the cytosol. isochorismatase (EC 3.3.2.1), encoded by ERR1204032.contigs.RAST.CDS.2055 or ERR1204032.contigs.RAST.CDS.1384.
- Isochorismate => Pyruvate + Salicylic acid, o-Hydroxybenzoic acid in the cytosol. Isochorismate pyruvate-lyase (salicylate-forming) (EC 4.1.99.-), encoded by ERR1204032.contigs.RAST.CDS.1024.

Benzoate degradation
- cis,cis-Muconate + H+ <=> mucolactone in the cytosol. muconate cycloisomerase (EC 5.5.1.1), encoded by ERR1204032.contigs.RAST.CDS.2014.
- 5-Oxo-4,5-dihydrofuran-2-acetate + H2O => 3-Oxoadipate + H+ in the cytosol. 3-oxoadipate enol-lactone hydrolase (EC 3.1.1.24), encoded by ERR1204032.contigs.RAST.CDS.20.

Naphthalene degradation
- 2-Methylnaphthalene + Fumarate => Naphthyl-2-methyl-succinic acid in the cytosol. Spore photoproduct lyase (EC 4.1.99.-), encoded by ERR1204032.contigs.RAST.CDS.1024.

Oxidative phosphorylation
- H2O + Diphosphate => H+ + 2 phosphate in the cytosol. Inorganic Diphosphatase (EC 3.6.1.1), encoded by ERR1204032.contigs.RAST.CDS.761.

Lipoate metabolism
- ATP + Lipoate <=> lipoyl-AMP(1-) + Diphosphate in the cytosol. RE1944 (EC 2.3.1.65), encoded by ERR1204032.contigs.RAST.CDS.2637 or ERR1204032.contigs.RAST.CDS.3192 or ERR1204032.contigs.RAST.CDS.220.

Selenoamino acid metabolism
- ATP + H2O + Selenide => AMP + phosphate + Selenophosphate in the cytosol. Selenophosphate Synthase (EC 2.7.9.3), encoded by ERR1204032.contigs.RAST.CDS.3484.

ROS detoxification
- 2 H+ + 2 superoxide => Hydrogen peroxide + O2 in the cytosol. Superoxide Dismutase (EC 1.15.1.1), encoded by ERR1204032.contigs.RAST.CDS.3215.
- Hydrogen peroxide + Reduced thioredoxin => 2 H2O + Oxidized thioredoxin in the cytosol. hydrogen peroxide reductase (thioredoxin) (EC 1.11.1.7), encoded by ERR1204032.contigs.RAST.CDS.3334 or ERR1204032.contigs.RAST.CDS.3616 or ERR1204032.contigs.RAST.CDS.3153.

Lipopolysaccharide biosynthesis
- dTDP-4-dehydro-6-deoxy-L-mannose(2-) + H+ + NADPH <=> dTDP-L-rhamnose + NADP+ in the cytosol. dTDP-4-dehydrorhamnose reductase, reversible (EC 1.1.1.133), encoded by ERR1204032.contigs.RAST.CDS.1082.

Others
- H2O + Peptide-L-methionine + Oxidized thioredoxin <=> Peptide-L-methionine (R)-S-oxide + Reduced thioredoxin in the cytosol. Peptide-methionine thioredoxin-disulfide S-oxidoreductase, encoded by ERR1204032.contigs.RAST.CDS.2391.

Unassigned
- ATP + D-glycerate => 3-Phospho-D-glycerate + ADP + H+ in the cytosol. ATP:(R)-Glycerate 3-Phosphotransferase Ec:2.7.1.31, encoded by ERR1204032.contigs.RAST.CDS.3566.